MapMan bin: Clade-specific metabolism > Brassicaceae > glucosinolate biosynthesis > methylthioalkylmalate isomerase heterodimer > large subunit
Species: Solanum lycopersicum
Database: MapMan bin assignment (PLAZA 5.0)
Identifier: 30.1.1.3.1
Parent bin: Clade-specific metabolism > Brassicaceae > glucosinolate biosynthesis > methylthioalkylmalate isomerase heterodimer

Genes assigned to this bin (2):
- LOC101244614 (3-isopropylmalate dehydratase large subunit, chloroplastic)
- LOC101266391 (3-isopropylmalate dehydratase large subunit, chloroplastic)
